# O-Antigen nucleotide sugar biosynthesis - Mesoterricola sediminis
KEGG pathway msea00541
Organism: Mesoterricola sediminis (Prokaryotes > Bacteria > Acidobacteriota > Mesoterricola)
Derived from the reference map by orthology, which does not show that the pathway is active here.
Class: Metabolism > Glycan biosynthesis and metabolism

The O-antigen is a repetitive glycan polymer with a repeat unit of two to six sugar residues, and comprises the outermost and immunogenic domain of the lipopolysaccharide (map00540). Most of the sugar residues are derived from nucleotide sugars and the genes for their biosynthesis seem to be well conserved among Gram-negative bacterial species. They include UDP-sugars synthesized from Glc-1P via UDP-Glc or from GlcNAc-1P via UDP-GlcNAc, GDP-sugars synthesized from Fru-6P via GDP-Man, and dTDP-sugars and CDP-sugars synthesized from Glc-1P via dTDP-Glc and CDP-Glc, respectively. CMP-sugars are also synthesized from UDP-GlcNAc. The O-antigen nucleotide sugar biosynthesis genes often form gene clusters with glycosyltransferase genes and other processing genes such as for translocation and polymerization.

ADP-LDmanHep biosynthesis, sedoheptulose-7P => ADP-LDmanHep (module M00064, complete in this genome)
Step 1: Sedoheptulose 7-phosphate <=> D-glycero-beta-D-manno-Heptose 7-phosphate (R05645, EC 5.3.1.28). Catalysed by D-sedoheptulose 7-phosphate isomerase: gmhA (METESE_02520), gmhA1 (METESE_34510).
Step 2: D-glycero-beta-D-manno-Heptose 7-phosphate => D-glycero-beta-D-manno-Heptose 1,7-bisphosphate. ATP + D-glycero-beta-D-manno-Heptose 7-phosphate <=> ADP + D-glycero-beta-D-manno-Heptose 1,7-bisphosphate (R05646, EC 2.7.1.167). Catalysed by D-glycero-beta-D-manno-heptose-7-phosphate kinase: METESE_03550.
Step 3: D-glycero-beta-D-manno-Heptose 1,7-bisphosphate => D-glycero-beta-D-manno-Heptose 1-phosphate. D-glycero-beta-D-manno-Heptose 1,7-bisphosphate + H2O <=> D-glycero-beta-D-manno-Heptose 1-phosphate + Orthophosphate (R05647, EC 3.1.3.82). Catalysed by D-glycero-D-manno-heptose 1,7-bisphosphate phosphatase: gmhB (METESE_13300).
Step 4: D-glycero-beta-D-manno-Heptose 1-phosphate => ADP-D-glycero-beta-D-manno-heptose. ATP + D-glycero-beta-D-manno-Heptose 1-phosphate <=> Diphosphate + ADP-D-glycero-beta-D-manno-heptose (R05644, EC 2.7.7.70). Catalysed by D-glycero-beta-D-manno-heptose 1-phosphate adenylyltransferase: METESE_02700.
Step 5: ADP-D-glycero-beta-D-manno-heptose <=> ADP-L-glycero-beta-D-manno-heptose (R05176, EC 5.1.3.20). Catalysed by ADP-L-glycero-D-manno-heptose 6-epimerase: hldD (METESE_38110).

CMP-KDO biosynthesis, ribulose-5P => CMP-KDO (module M00063, complete in this genome)
Step 1: D-Ribulose 5-phosphate <=> D-Arabinose 5-phosphate. D-Arabinose 5-phosphate <=> D-Ribulose 5-phosphate (R01530, EC 5.3.1.13). Catalysed by arabinose-5-phosphate isomerase: kdsD (METESE_19820).
Step 2: D-Arabinose 5-phosphate => 3-Deoxy-D-manno-octulosonate 8-phosphate. 3-Deoxy-D-manno-octulosonate 8-phosphate + Orthophosphate <=> Phosphoenolpyruvate + D-Arabinose 5-phosphate + H2O (R03254, EC 2.5.1.55). Catalysed by 2-dehydro-3-deoxyphosphooctonate aldolase (KDO 8-P synthase): kdsA (METESE_00640).
Step 3: 3-Deoxy-D-manno-octulosonate 8-phosphate => 3-Deoxy-D-manno-octulosonate. 3-Deoxy-D-manno-octulosonate 8-phosphate + H2O <=> 3-Deoxy-D-manno-octulosonate + Orthophosphate (R03350, EC 3.1.3.45). Catalysed by 3-deoxy-D-manno-octulosonate 8-phosphate phosphatase (KDO 8-P phosphatase): METESE_03310.
Step 4: 3-Deoxy-D-manno-octulosonate => CMP-3-deoxy-D-manno-octulosonate. CTP + 3-Deoxy-D-manno-octulosonate <=> Diphosphate + CMP-3-deoxy-D-manno-octulosonate (R03351, EC 2.7.7.38). Catalysed by 3-deoxy-manno-octulosonate cytidylyltransferase (CMP-KDO synthetase): kdsB (METESE_15860).

GDP-D-Rha biosynthesis, GDP-Man => GDP-D-Rha (module M01018, complete in this genome)
Step 1: GDP-mannose => GDP-4-dehydro-6-deoxy-D-mannose. GDP-mannose <=> GDP-4-dehydro-6-deoxy-D-mannose + H2O (R00888, EC 4.2.1.47). Catalysed by GDPmannose 4,6-dehydratase: METESE_02540.
Step 2: GDP-4-dehydro-6-deoxy-D-mannose => GDP-6-deoxy-D-mannose. GDP-6-deoxy-D-mannose + NAD+ <=> GDP-4-dehydro-6-deoxy-D-mannose + NADH + H+ (R03397, EC 1.1.1.281). Catalysed by GDP-4-dehydro-6-deoxy-D-mannose reductase: METESE_02540. Alternatively: GDP-6-deoxy-D-mannose + NADP+ <=> GDP-4-dehydro-6-deoxy-D-mannose + NADPH + H+ (R03399, EC 1.1.1.281). Catalysed by GDP-4-dehydro-6-deoxy-D-mannose reductase: METESE_02540.

Und-P-alpha-L-Ara4N biosynthesis, UDP-Glc => UDP-L-Ara4FN => Und-P-alpha-L-Ara4N (module M00761, partly present)
Step 1: UDP-glucose => UDP-glucuronate. UDP-glucose + H2O + 2 NAD+ <=> UDP-glucuronate + 2 NADH + 2 H+ (R00286, EC 1.1.1.22). Catalysed by UDPglucose 6-dehydrogenase: METESE_01810, ugd (METESE_15960).
Step 2: UDP-glucuronate => UDP-L-Ara4O. Reaction R07658. No gene is listed for this step.
Step 3: UDP-L-Ara4O => UDP-L-Ara4N. Reaction R07659. No gene is listed for this step.
Step 4: UDP-L-Ara4N => UDP-L-Ara4FN. Reaction R07660. No gene is listed for this step.
Step 5: UDP-L-Ara4FN => Undecaprenyl phosphate alpha-L-Ara4FN. UDP-L-Ara4FN + di-trans,poly-cis-Undecaprenyl phosphate <=> Undecaprenyl phosphate alpha-L-Ara4FN + UDP (R07661, EC 2.4.2.53). Catalysed by undecaprenyl-phosphate 4-deoxy-4-formamido-L-arabinose transferase: arnC (METESE_34140).
Step 6: Undecaprenyl phosphate alpha-L-Ara4FN => Undecaprenyl phosphate alpha-L-Ara4N. Undecaprenyl phosphate alpha-L-Ara4FN + H2O <=> Undecaprenyl phosphate alpha-L-Ara4N + Formate (R07662, EC 3.5.1.-). Catalysed by undecaprenyl phosphate-alpha-L-ara4FN deformylase: arnD (METESE_22440).

GDP-DDmanHep biosynthesis, sedoheptulose-7P => GDP-DDmanHep (module M01028, partly present)
Step 1: Sedoheptulose 7-phosphate <=> D-glycero-alpha-D-manno-Heptose 7-phosphate (R09769, EC 5.3.1.28). Catalysed by D-sedoheptulose 7-phosphate isomerase: gmhA, gmhA1.
Step 2: D-glycero-alpha-D-manno-Heptose 7-phosphate => D-glycero-alpha-D-manno-Heptose 1,7-bisphosphate. D-glycero-alpha-D-manno-Heptose 7-phosphate + ATP <=> D-glycero-alpha-D-manno-Heptose 1,7-bisphosphate + ADP (R09770, EC 2.7.1.168). Catalysed by D-glycero-alpha-D-manno-heptose-7-phosphate kinase: METESE_02530.
Step 3: D-glycero-alpha-D-manno-Heptose 1,7-bisphosphate => D-glycero-alpha-D-manno-Heptose 1-phosphate. D-glycero-alpha-D-manno-Heptose 1,7-bisphosphate + H2O <=> D-glycero-alpha-D-manno-Heptose 1-phosphate + Orthophosphate (R09771, EC 3.1.3.83). Catalysed by D-glycero-D-manno-heptose 1,7-bisphosphate phosphatase: gmhB.
Step 4: D-glycero-alpha-D-manno-Heptose 1-phosphate => GDP-D-glycero-alpha-D-manno-heptose. Reaction R09772. No gene is listed for this step.

dTDP-L-Rha biosynthesis, Glc-1P => dTDP-L-Rha (module M00793, partly present)
Step 1: D-Glucose 1-phosphate => dTDP-glucose. dTTP + D-Glucose 1-phosphate <=> Diphosphate + dTDP-glucose (R02328, EC 2.7.7.24). Catalysed by glucose-1-phosphate thymidylyltransferase: METESE_36490.
Step 2: dTDP-glucose => dTDP-4-oxo-6-deoxy-D-glucose. dTDP-glucose <=> dTDP-4-oxo-6-deoxy-D-glucose + H2O (R06513, EC 4.2.1.46). Catalysed by dTDP-glucose 4,6-dehydratase: METESE_01800, METESE_01870, METESE_01930.
Step 3: dTDP-4-oxo-6-deoxy-D-glucose => dTDP-4-dehydro-beta-L-rhamnose. Reaction R06514. No gene is listed for this step.
Step 4: dTDP-4-dehydro-beta-L-rhamnose => dTDP-L-rhamnose. dTDP-L-rhamnose + NADP+ <=> dTDP-4-dehydro-beta-L-rhamnose + NADPH + H+ (R02777, EC 1.1.1.133). Catalysed by dTDP-4-dehydrorhamnose reductase: METESE_02450.

Further reactions
* UDP-N-acetyl-alpha-D-glucosamine => UDP-2-acetamido-2,6-dideoxy-beta-L-arabino-hexos-4-ulose. UDP-N-acetyl-alpha-D-glucosamine <=> UDP-2-acetamido-2,6-dideoxy-beta-L-arabino-hexos-4-ulose + H2O (R09697, EC 4.2.1.115). Catalysed by UDP-N-acetylglucosamine 4,6-dehydratase: wbjB (METESE_02440).
* D-Glucose 1-phosphate <=> CDP-glucose. CTP + D-Glucose 1-phosphate <=> Diphosphate + CDP-glucose (R00956, EC 2.7.7.33). Catalysed by glucose-1-phosphate cytidylyltransferase: METESE_01790.
* CDP-4-dehydro-6-deoxy-D-glucose => CDP-4-dehydro-3,6-dideoxy-D-glucose. CDP-4-dehydro-3,6-dideoxy-D-glucose + NAD+ + H2O <=> CDP-4-dehydro-6-deoxy-D-glucose + NADH + H+ (R03391, EC 1.17.1.1). Catalysed by CDP-4-dehydro-6-deoxyglucose reductase, E1: rfbH (METESE_01820).
* CDP-4-dehydro-6-deoxy-D-glucose => CDP-4-dehydro-3,6-dideoxy-D-glucose. CDP-4-dehydro-3,6-dideoxy-D-glucose + NADP+ + H2O <=> CDP-4-dehydro-6-deoxy-D-glucose + NADPH + H+ (R03392, EC 1.17.1.1). Catalysed by CDP-4-dehydro-6-deoxyglucose reductase, E1: rfbH.
* UDP-N-acetyl-alpha-D-glucosamine => UDP-N-acetyl-2-amino-2-deoxy-D-glucuronate. UDP-N-acetyl-alpha-D-glucosamine + 2 NAD+ + H2O <=> UDP-N-acetyl-2-amino-2-deoxy-D-glucuronate + 2 NADH + 2 H+ (R00421, EC 1.1.1.136). Catalysed by UDP-N-acetyl-D-glucosamine dehydrogenase: METESE_03970.
* dTDP-4-oxo-6-deoxy-D-glucose => dTDP-4-amino-4,6-dideoxy-D-galactose. dTDP-4-amino-4,6-dideoxy-D-galactose + 2-Oxoglutarate <=> dTDP-4-oxo-6-deoxy-D-glucose + L-Glutamate (R04438, EC 2.6.1.59). Catalysed by dTDP-4-amino-4,6-dideoxygalactose transaminase: wecE (METESE_36350).
* 2,4-Diacetamido-2,4,6-trideoxy-D-mannopyranose => N,N'-Diacetyllegionaminate. 2,4-Diacetamido-2,4,6-trideoxy-D-mannopyranose + Phosphoenolpyruvate + H2O <=> N,N'-Diacetyllegionaminate + Orthophosphate (R10304, EC 2.5.1.101). Catalysed by N,N'-diacetyllegionaminate synthase: METESE_01910.
* UDP-N-acetyl-alpha-D-glucosamine <=> UDP-N-acetyl-D-mannosamine (R00420, EC 5.1.3.14). Catalysed by UDP-N-acetylglucosamine 2-epimerase (non-hydrolysing): METESE_02460.
* D-Mannose 1-phosphate <=> GDP-mannose. GTP + D-Mannose 1-phosphate <=> Diphosphate + GDP-mannose (R00885, EC 2.7.7.13). Catalysed by mannose-1-phosphate guanylyltransferase: manC (METESE_06850); mannose-1-phosphate guanylyltransferase / mannose-6-phosphate isomerase: METESE_06860.
* D-Glucose 1-phosphate <=> UDP-glucose. UTP + D-Glucose 1-phosphate <=> Diphosphate + UDP-glucose (R00289, EC 2.7.7.9). Catalysed by UTP--glucose-1-phosphate uridylyltransferase: METESE_37090.
* N-Acetyl-alpha-D-glucosamine 1-phosphate => UDP-N-acetyl-alpha-D-glucosamine. UTP + N-Acetyl-alpha-D-glucosamine 1-phosphate <=> Diphosphate + UDP-N-acetyl-alpha-D-glucosamine (R00416, EC 2.7.7.23). Catalysed by bifunctional UDP-N-acetylglucosamine pyrophosphorylase / glucosamine-1-phosphate N-acetyltransferase: glmU (METESE_17900).

Compounds on the reference map, across all species
UDP-glucose; UDP-N-acetyl-alpha-D-glucosamine; UDP-alpha-D-galactose; D-Fructose 6-phosphate; GDP-mannose; D-Glucose 1-phosphate; CMP-N-acetylneuraminate; UDP-glucuronate; UDP-N-acetyl-D-galactosamine; N-Acetylneuraminate; D-Mannose 6-phosphate; GDP-L-fucose; CDP-glucose; UDP-D-galacturonate; D-Mannose 1-phosphate; N-Acetyl-D-mannosamine; dTDP-4-dehydro-beta-L-rhamnose; dTDP-glucose; UDP-N-acetyl-D-mannosamine; CDP-4-dehydro-6-deoxy-D-glucose; GDP-4-dehydro-6-deoxy-D-mannose; CDP-abequose; UDP-L-iduronate; GDP-6-deoxy-D-talose; GDP-6-deoxy-D-mannose; dTDP-6-deoxy-beta-L-talose; dTDP-L-rhamnose; CDP-3,6-dideoxy-D-glucose; CDP-3,6-dideoxy-D-mannose; UDP-alpha-D-galactofuranose; dTDP-4-amino-4,6-dideoxy-D-glucose; CDP-4-dehydro-3,6-dideoxy-D-glucose; dTDP-4-amino-4,6-dideoxy-D-galactose; N-Acetyl-alpha-D-glucosamine 1-phosphate; UDP-N-acetyl-2-amino-2-deoxy-D-glucuronate; UDP-2-acetamido-4-dehydro-2,6-dideoxyglucose; UDP-2-acetamido-4-amino-2,4,6-trideoxy-alpha-D-glucose; dTDP-4-acetamido-4,6-dideoxy-D-glucose; UDP-N-acetyl-D-mannosaminouronate; dTDP-D-fucose; dTDP-4-oxo-6-deoxy-D-glucose; dTDP-3-oxo-6-deoxy-D-glucose; dTDP-3-amino-3,6-dideoxy-D-glucose; UDP-N-acetyl-D-galactosaminuronic acid; CDP-4-dehydro-3,6-dideoxy-D-glucose epimer; CDP-ascarylose; UDP-2,3-diacetamido-2,3-dideoxy-alpha-D-glucuronate; UDP-2,3-diacetamido-2,3-dideoxy-alpha-D-mannuronate; UDP-2-acetamido-2,6-dideoxy-beta-L-arabino-hexos-4-ulose; dTDP-3-amino-3,6-dideoxy-alpha-D-galactopyranose; dTDP-3-dehydro-6-deoxy-alpha-D-galactopyranose; UDP-4-amino-4,6-dideoxy-N-acetyl-beta-L-altrosamine; UDP-2,4-bis(acetamido)-2,4,6-trideoxy-beta-L-altropyranose; 2,4-Bis(acetamido)-2,4,6-trideoxy-beta-L-altropyranose; Pseudaminic acid; CMP-pseudaminic acid; dTDP-3-acetamido-3,6-dideoxy-alpha-D-galactopyranose; UDP-2-acetamido-3-amino-2,3-dideoxy-alpha-D-glucuronate; UDP-2-acetamido-2-deoxy-alpha-D-ribo-hex-3-uluronate; dTDP-4-acetamido-4,6-dideoxy-alpha-D-galactose; GDP-4-dehydro-3,6-dideoxy-alpha-D-mannose; GDP-beta-L-colitose; GDP-4-amino-4,6-dideoxy-alpha-D-mannose; GDP-4-acetamido-4,6-dideoxy-alpha-D-mannose; dTDP-alpha-D-fucofuranose; UDP-2-acetamido-2,6-dideoxy-beta-L-talose; UDP-2-acetamido-2,6-dideoxy-beta-L-lyxo-4-hexulose; UDP-N-acetyl-beta-L-fucosamine; UDP-2-acetamido-2-deoxy-alpha-D-galacturonamide; UDP-2,3-dideoxy-2-acetamido-3-acetamidino-alpha-D-mannuronic acid; UDP-2-acetamido-4-(D-alanylamino)-2,4,6-trideoxy-alpha-D-glucopyranose; UDP-2-acetamido-4-(D-alanylamino)-2,4,6-trideoxy-alpha-D-mannopyranose; 2-Acetamido-4-(D-alanylamino)-2,4,6-trideoxy-D-mannopyranose; 5-N-Acetyl-7-N-(D-alanyl)-legionaminic acid; CMP-5-N-acetyl-7-N-(D-alanyl)-legionaminic acid; UDP-2,4-diacetamido-2,4,6-trideoxy-beta-L-idose; UDP-2,4-diacetamido-2,4,6-trideoxy-beta-L-gulose; 2,4-Diacetamido-2,4,6-trideoxy-beta-L-gulose; 5,7-Diacetamido-3,5,7,9-tetradeoxy-L-glycero-D-galacto-non-2-ulosonic acid; CMP-5,7-diacetamido-3,5,7,9-tetradeoxy-L-glycero-D-galacto-non-2-ulosonic acid; dTDP-3-acetamido-3,6-dideoxy-alpha-D-glucose; UDP-2-acetamido-2,6-dideoxy-beta-L-mannose; UDP-2-acetamido-2,6-dideoxy-beta-L-glucose; UDP-2-acetamido-2,6-dideoxy-alpha-D-galactose; UDP-2-acetamido-2,6-dideoxy-alpha-D-glucose; UDP-2,6-dideoxy-2-acetamidino-beta-L-galactose; UDP-4-amino-4,6-dideoxy-N-acetyl-beta-L-idosamine; GDP-N-formyl-alpha-D-perosamine; UDP-2-acetamido-4-amino-2,4,6-trideoxy-D-galactose; UDP-2-acetamido-2-deoxy-L-altruronic acid

Modules complete in this genome
* CMP-KDO biosynthesis, ribulose-5P => CMP-KDO (M00063)
* ADP-LDmanHep biosynthesis, sedoheptulose-7P => ADP-LDmanHep (M00064)
* GDP-D-Rha biosynthesis, GDP-Man => GDP-D-Rha (M01018)

Related pathways
* Amino sugar and nucleotide sugar metabolism
